MapMan bin: Vesicle trafficking > post-Golgi trafficking > target membrane fusion > membrane fusion complexes > Qbc-type SNARE components > SNAP25-group component
Species: Pisum sativum
Database: MapMan bin assignment (PLAZA 5.0)
Identifier: 22.3.5.1.3.1
Parent bin: Vesicle trafficking > post-Golgi trafficking > target membrane fusion > membrane fusion complexes > Qbc-type SNARE components

Genes assigned to this bin (3):
- Psat2g128720
- Psat4g048480
- Psat7g133360
